# Citrate cycle (TCA cycle) - Amylolactobacillus amylophilus
KEGG pathway lah00020
Organism: Amylolactobacillus amylophilus (Prokaryotes > Bacteria > Bacilli > Amylolactobacillus)
Derived from the reference map by orthology, which does not show that the pathway is active here.
Class: Metabolism > Carbohydrate metabolism

[Pyruvate oxidation, pyruvate => acetyl-CoA (module M00307, complete in this genome)]
1. Pyruvate + Thiamin diphosphate => 2-(alpha-Hydroxyethyl)thiamine diphosphate. Pyruvate + Thiamin diphosphate <=> 2-(alpha-Hydroxyethyl)thiamine diphosphate + CO2 (R00014, EC 1.2.4.1). Catalysed by pyruvate dehydrogenase E1 component subunit alpha: LA20533_07635; pyruvate dehydrogenase E1 component subunit beta: LA20533_07640.
2. 2-(alpha-Hydroxyethyl)thiamine diphosphate + Enzyme N6-(lipoyl)lysine <=> [Dihydrolipoyllysine-residue acetyltransferase] S-acetyldihydrolipoyllysine + Thiamin diphosphate (R03270, EC 1.2.4.1). Catalysed by pyruvate dehydrogenase E1 component subunit alpha: LA20533_07635; pyruvate dehydrogenase E1 component subunit beta: LA20533_07640.
3. [Dihydrolipoyllysine-residue acetyltransferase] S-acetyldihydrolipoyllysine <=> Acetyl-CoA + Enzyme N6-(dihydrolipoyl)lysine. Acetyl-CoA + Enzyme N6-(dihydrolipoyl)lysine <=> CoA + [Dihydrolipoyllysine-residue acetyltransferase] S-acetyldihydrolipoyllysine (R02569, EC 2.3.1.12). Catalysed by pyruvate dehydrogenase E2 component (dihydrolipoyllysine-residue acetyltransferase): LA20533_07645.
* Alternative to steps 1-3: Pyruvate => Acetyl-CoA. Pyruvate + CoA + NAD+ <=> Acetyl-CoA + CO2 + NADH + H+ (R00209, EC 1.2.1.104). Catalysed by pyruvate dehydrogenase E1 component subunit alpha: LA20533_07635; pyruvate dehydrogenase E1 component subunit beta: LA20533_07640; dihydrolipoyl dehydrogenase: LA20533_07650; pyruvate dehydrogenase E2 component (dihydrolipoyllysine-residue acetyltransferase): LA20533_07645.
4. Enzyme N6-(dihydrolipoyl)lysine <=> Enzyme N6-(lipoyl)lysine. Enzyme N6-(dihydrolipoyl)lysine + NAD+ <=> Enzyme N6-(lipoyl)lysine + NADH + H+ (R07618, EC 1.8.1.4). Catalysed by dihydrolipoyl dehydrogenase: LA20533_07650.

[Modules complete in this genome]
* Pyruvate oxidation, pyruvate => acetyl-CoA (M00307)
